Organism: Trifolium pratense
Source: MapMan bin assignment (PLAZA 5.0)

NADPH-dependent (3):
TPR.G27926, TPR.G29104, TPR.G33750

Ferredoxin-dependent (FTR) complex (2):
TPR.G25213 TPR.G31460

MapMan bin: Redox homeostasis > thiol-based redox regulation > thioredoxin reductase activities
Identifier: 10.4.1
Parent bin: Redox homeostasis > thiol-based redox regulation
Child terms with annotated genes: Redox homeostasis > thiol-based redox regulation > thioredoxin reductase activities > NADPH-dependent thioredoxin reductase (3); Redox homeostasis > thiol-based redox regulation > thioredoxin reductase activities > ferredoxin-dependent thioredoxin reductase (FTR) complex (2)
